Organism: Beta vulgaris
Source: MapMan bin assignment (PLAZA 5.0)

Genes assigned to this bin (3):
- EL10Ac4g08256
- EL10Ac7g17663
- EL10Ac8g19611

MapMan bin: DNA damage response > homologous recombination repair (HR) > BRCA1-BARD1 DNA-damage response heterodimer > component BRCA1/BARD1
Identifier: 14.3.1.1
Parent bin: DNA damage response > homologous recombination repair (HR) > BRCA1-BARD1 DNA-damage response heterodimer
